# Secondary metabolism > terpenoids > mevalonate pathway > farnesyl diphosphate synthase

Organism: Cyanidioschyzon merolae
Source: MapMan bin assignment (Mercator4 X4, Ensembl Plants 39)

Genes assigned to this bin (1):
- CYME_CMM269C (farnesyl-diphosphate synthetase)

Identifier: 9.1.1.8
Parent bin: Secondary metabolism > terpenoids > mevalonate pathway
